Protoporphyrin-IX biosynthesis in Fodinibius roseus

Class: Porphyrin-containing compound metabolism. Proteins placed by automatic annotation (unreviewed entries).

Sub-pathway: 5-aminolevulinate from L-glutamyl-tRNA(Glu)
Step 1 of 2: glutamyl-tRNA reductase (EC 1.2.1.70). Genes: hemA (SAMN05443144_103124, A0A1M4W5D1)
  (S)-4-amino-5-oxopentanoate + tRNA(Glu) + NADP(+) = L-glutamyl-tRNA(Glu) + NADPH + H(+) [RHEA:12344]
Step 2 of 2: glutamate-1-semialdehyde 2,1-aminomutase (EC 5.4.3.8). Genes: hemL (SAMN05443144_103130, A0A1M4W676)
  (S)-4-amino-5-oxopentanoate = 5-aminolevulinate [RHEA:14265]

Sub-pathway: coproporphyrinogen-III from 5-aminolevulinate
Step 1 of 4: porphobilinogen synthase (EC 4.2.1.24). Genes: SAMN05443144_103129 (A0A1M4W5S3)
  2 5-aminolevulinate = porphobilinogen + 2 H2O + H(+) [RHEA:24064]
Step 4 of 4: uroporphyrinogen decarboxylase (EC 4.1.1.37). Genes: hemE (SAMN05443144_103127, A0A1M4W5D8)
  uroporphyrinogen III + 4 H(+) = coproporphyrinogen III + 4 CO2 [RHEA:19865]

Sub-pathway: protoporphyrinogen-IX from coproporphyrinogen-III (AdoMet route)
Step 1 of 1: coproporphyrinogen dehydrogenase (EC 1.3.98.3). Genes: SAMN05443144_107168 (A0A1M5ATE1)
  coproporphyrinogen III + 2 S-adenosyl-L-methionine = protoporphyrinogen IX + 2 5'-deoxyadenosine + 2 L-methionine + 2 CO2 [RHEA:15425]
